Monoterpenoid biosynthesis - Prunus persica (peach)
KEGG pathway pper00902
Organism: Prunus persica (peach) (Eukaryotes > Plants > Eudicots > Rose family)
Projected from a reference pathway through KEGG orthologs, so not all of it need apply to this organism.
Class: Metabolism > Metabolism of terpenoids and polyketides

Monoterpenoids (C10 terpenoids) are a group of terpenoids consisting of two isoprene units. They are derived from geranyl diphosphate (GPP). Most monoterpenoids are volatile oils with highly distinctive aromas and flavors, such as essential oils, turpentine, and oleoresins of coniferous plants. This map shows some examples. The monoterpene ketone l-menthone is specifically converted to l-menthol and d-neomenthol in mature peppermint leaves. The iridoids constitute a family of highly oxygenated monoterpenes, mixtures of which are present in many medicinal plants, such as valerian. They are derived from geraniol or nerol via oxidation of a terminal methyl group. The cyclopentane ring of loganin can itself be cleaved in a further P450-dependent step, leading to secologanin, which provides the carbon skeleton for many powerfully bioactive secondary metabolites of indole alkaloids.

Reactions:
- (6E)-8-Hydroxygeraniol => (6E)-8-Oxogeranial. (6E)-8-Hydroxygeraniol + 2 NADP+ <=> (6E)-8-Oxogeranial + 2 NADPH + 2 H+ (R08499, EC 1.1.1.324). Catalysed by 8-hydroxygeraniol dehydrogenase: 18773263, 18774545, 18773431, 18773163, 18772399, 109949828, 18775537, 18772394, 18774850, 109949827, 18772397, 18773379.
- (-)-Menthone => (+)-Neomenthol. (+)-Neomenthol + NADP+ <=> (-)-Menthone + NADPH + H+ (R02548, EC 1.1.1.208). Catalysed by (+)-neomenthol dehydrogenase: 18779716, 18777166, 18773396, 18785816, 18785929, 18785310, 18787069, 18785307, 18789334, 109947660, 18787433, 109947661, 18787677, 18785308, 18785421.
- Geranyl diphosphate => Geranyl phosphate. Geranyl diphosphate + H2O <=> Geranyl phosphate + Orthophosphate (R11551, EC 3.6.1.68). Catalysed by geranyl diphosphate phosphohydrolase: 18792770.
